Protein homeostasis > protein quality control > smallHsp holdase chaperone activities > class-P protein
Lotus japonicus, MapMan bin assignment (PLAZA 5.0)

Identifier: 19.1.8.11
Parent bin: Protein homeostasis > protein quality control > smallHsp holdase chaperone activities

Genes assigned to this bin (1):
- Lj1g0004957
